Fatty acids biosynthesis in endosymbiont of Acanthamoeba UWC8

Genome GCF_000730245.1 (Alphaproteobacteria); 8 of 15 orthologous groups present.

- FabD, Malonyl CoA-acyl carrier protein transacylase (COG0331; EC 2.3.1.39): I862_RS03420 (WP_038538973.1, 312 aa)
  holo-[ACP] + malonyl-CoA = malonyl-[ACP] + CoA
- FabH, 3-oxoacyl-[acyl-carrier-protein] synthase III (COG0332; EC 2.3.1.41;EC 2.3.1.180): I862_RS05035 (WP_038539598.1, 318 aa)
  a fatty acyl-[ACP] + malonyl-[ACP] + H(+) = a 3-oxoacyl-[ACP] + holo-[ACP] + CO2; malonyl-[ACP] + acetyl-CoA + H(+) = 3-oxobutanoyl-[ACP] + CO2 + CoA
- FabG, 3-oxoacyl-[acyl-carrier-protein] reductase (COG1028; EC 1.1.1.100): I862_RS02415 (WP_038538561.1, 242 aa), I862_RS03425 (WP_038538975.1, 245 aa), I862_RS03795 (WP_038539089.1, 245 aa), I862_RS06250 (WP_038540186.1, 260 aa), I862_RS07025 (WP_038540535.1, 239 aa)
  a (3R)-hydroxyacyl-[ACP] + NADP(+) = a 3-oxoacyl-[ACP] + NADPH + H(+)
- FabA, 3-hydroxymyristoyl/3-hydroxydecanoyl-[acyl carrier protein] dehydratase (COG0764; EC 4.2.1.59): I862_RS07635 (WP_038540831.1, 155 aa)
  a (3R)-hydroxyacyl-[ACP] = a (2E)-enoyl-[ACP] + H2O
- FabI, Enoyl-[acyl-carrier-protein] reductase (COG0623; EC 1.3.1.9): I862_RS05620 (WP_052646496.1, 278 aa)
  a 2,3-saturated acyl-[ACP] + NAD(+) = a (2E)-enoyl-[ACP] + NADH + H(+)
- FabB, 3-oxoacyl-[acyl-carrier-protein] synthase (COG0304; EC 2.3.1.41): I862_RS00270 (WP_038537592.1, 420 aa)
  a fatty acyl-[ACP] + malonyl-[ACP] + H(+) = a 3-oxoacyl-[ACP] + holo-[ACP] + CO2
- PaaJ, Acetyl-CoA acetyltransferase (COG0183; EC 2.3.1.9): I862_RS07020 (WP_038540532.1, 389 aa)
  2 acetyl-CoA = acetoacetyl-CoA + CoA
- AcpP, Acyl carrier protein (COG0236): I862_RS00275 (WP_038537595.1, 81 aa)
Not found in this genome: AccA (COG0825), AccB (COG0511), AccC (COG0439), AccD (COG0777), FadB (COG1250), CaiD (COG1024), CaiA (COG1960)
